1,3-propanediol biosynthesis (engineered) in Minicystis rosea
Subsystem of Minicystis-rosea (paromita98/RECONSTRUCTION-OF-GENOME-SCALE-METABOLIC-MODEL), a genome-scale metabolic model of Minicystis rosea. It holds 28 reactions and 3 genes.

- D-Glucose + ATP -> H+ + ADP + D-glucose-6-phosphate in the cytosol. ATP:D-glucose 6-phosphotransferase (EC 2.7.1.1, 2.7.1.2), no gene assigned. KEGG R00299; MetaNetX MNXR100612.
- D-glucose-6-phosphate <-> D-fructose-6-phosphate in the cytosol. D-glucose-6-phosphate aldose-ketose-isomerase (EC 5.3.1.9), encoded by NZ_CP016211_1_420588_422153. KEGG R00771; MetaNetX MNXR106678.
- ATP + D-fructose-6-phosphate -> H+ + ADP + D-fructose-1,6-bisphosphate in the cytosol. ATP:D-fructose-6-phosphate 1-phosphotransferase (EC 2.7.1.11), encoded by NZ_CP016211_1_8790192_8789083. KEGG R00756; MetaNetX MNXR106666.
- D-fructose-1,6-bisphosphate <-> Glycerone-phosphate + Glyceraldehyde3-phosphate in the cytosol. D-fructose-1,6-bisphosphate D-glyceraldehyde-3-phosphate-lyase (glycerone-phosphate-forming) (EC 4.1.2.13, 4.1.2.7), no gene assigned. KEGG R01068; MetaNetX MNXR99459.
- H+ + NADH + Glycerone-phosphate -> NAD + Glycerol-3-phosphate in the cytosol. sn-Glycerol-3-phosphate:NAD+ 2-oxidoreductase (EC 1.1.1.94), encoded by NZ_CP016211_1_9488050_9489042. KEGG R00842; MetaNetX MNXR99876.
- Sedoheptulose 1,7-bisphosphate <-> Glycerone-phosphate + D-Erythrose4-phosphate in the cytosol. Sedoheptulose 1,7-bisphosphate D-glyceraldehyde-3-phosphate-lyase (EC 4.1.2.13, 4.1.2.7), no gene assigned. KEGG R01829; MetaNetX MNXR99461.
- D-fructose-1-phosphate <-> Glycerone-phosphate + D-Glyceraldehyde in the cytosol. D-Fructose 1-phosphate D-glyceraldehyde-3-phosphate-lyase (EC 4.1.2.13, 4.1.2.7), no gene assigned. KEGG R02568; MetaNetX MNXR99460.
- 1,6-di-O-phosphonato-beta-D-fructofuranose <-> Glycerone-phosphate + Glyceraldehyde3-phosphate in the cytosol. beta-D-fructose-1,6-bisphosphate D-glyceraldehyde-3-phosphate-lyase (glycerone-phosphate-forming) (EC 4.1.2.13, 4.1.2.7), no gene assigned.
- CTP + D-fructose-6-phosphate -> H+ + CDP + D-fructose-1,6-bisphosphate in the cytosol. CTP:D-fructose-6-phosphate 1-phosphotransferase (EC 2.7.1.11), encoded by NZ_CP016211_1_8790192_8789083. KEGG R00767; MetaNetX MNXR106674.
- UTP + D-fructose-6-phosphate -> H+ + UDP + D-fructose-1,6-bisphosphate in the cytosol. UTP:D-fructose-6-phosphate 1-phosphotransferase (EC 2.7.1.11), encoded by NZ_CP016211_1_8790192_8789083. KEGG R00769; MetaNetX MNXR106676.
- ITP + D-fructose-6-phosphate -> H+ + IDP + D-fructose-1,6-bisphosphate in the cytosol. ITP:D-fructose-6-phosphate 1-phosphotransferase (EC 2.7.1.11), encoded by NZ_CP016211_1_8790192_8789083. KEGG R00770; MetaNetX MNXR106677.
- beta-D-Glucose 6-phosphate <-> D-fructose-6-phosphate in the cytosol. beta-D-Glucose 6-phosphate ketol-isomerase (EC 5.3.1.9), encoded by NZ_CP016211_1_420588_422153.
- D-glucose-6-phosphate <-> beta-D-Glucose 6-phosphate in the cytosol. alpha-D-Glucose 6-phosphate ketol-isomerase (EC 5.3.1.9), encoded by NZ_CP016211_1_420588_422153.
- beta-D-Glucose + ATP -> H+ + ADP + beta-D-Glucose 6-phosphate in the cytosol. ATP:beta-D-glucose 6-phosphotransferase (EC 2.7.1.1, 2.7.1.2), no gene assigned. KEGG R01600; MetaNetX MNXR107081.
- ATP + Sedoheptulose7-phosphate -> H+ + ADP + Sedoheptulose 1,7-bisphosphate in the cytosol. ATP:Sedoheptulose 7-phosphate 1-phosphotransferase (EC 2.7.1.11), encoded by NZ_CP016211_1_8790192_8789083. KEGG R01843; MetaNetX MNXR102510.
- CTP + Sedoheptulose7-phosphate -> H+ + CDP + Sedoheptulose 1,7-bisphosphate in the cytosol. CTP:Sedoheptulose 7-phosphate 1-phosphotransferase (EC 2.7.1.11), encoded by NZ_CP016211_1_8790192_8789083.
- UTP + Sedoheptulose7-phosphate -> H+ + UDP + Sedoheptulose 1,7-bisphosphate in the cytosol. UTP:Sedoheptulose 7-phosphate 1-phosphotransferase (EC 2.7.1.11), encoded by NZ_CP016211_1_8790192_8789083.
- ITP + Sedoheptulose7-phosphate -> H+ + IDP + Sedoheptulose 1,7-bisphosphate in the cytosol. ITP:Sedoheptulose 7-phosphate 1-phosphotransferase (EC 2.7.1.11), encoded by NZ_CP016211_1_8790192_8789083.
- ATP + D-Tagatose 6-phosphate -> H+ + ADP + D-Tagatose 1,6-biphosphate in the cytosol. ATP:D-tagatose-6-phosphate 1-phosphotransferase (EC 2.7.1.11), encoded by NZ_CP016211_1_8790192_8789083. KEGG R03236; MetaNetX MNXR102509.
- CTP + D-Tagatose 6-phosphate -> H+ + CDP + D-Tagatose 1,6-biphosphate in the cytosol. CTP:D-Tagatose 6-phosphate 1-phosphotransferase (EC 2.7.1.11), encoded by NZ_CP016211_1_8790192_8789083. KEGG R03237; MetaNetX MNXR108039.
- UTP + D-Tagatose 6-phosphate -> H+ + UDP + D-Tagatose 1,6-biphosphate in the cytosol. UTP:D-Tagatose 6-phosphate 1-phosphotransferase (EC 2.7.1.11), encoded by NZ_CP016211_1_8790192_8789083. KEGG R03238; MetaNetX MNXR108040.
- ITP + D-Tagatose 6-phosphate -> H+ + IDP + D-Tagatose 1,6-biphosphate in the cytosol. ITP:D-Tagatose 6-phosphate 1-phosphotransferase (EC 2.7.1.11), encoded by NZ_CP016211_1_8790192_8789083. KEGG R03239; MetaNetX MNXR108041.
- ATP + ALPHA-D-GLUCOSE -> H+ + ADP + 6-O-phosphonato-alpha-D-glucopyranose in the cytosol. ATP:alpha-D-glucose 6-phosphotransferase (EC 2.7.1.1, 2.7.1.2), no gene assigned.
- 6-O-phosphonato-alpha-D-glucopyranose <-> 6-O-phosphonato-beta-D-fructofuranose in the cytosol. alpha-D-Glucose 6-phosphate ketol-isomerase (EC 5.3.1.9), encoded by NZ_CP016211_1_420588_422153.
- CTP + 6-O-phosphonato-beta-D-fructofuranose -> H+ + CDP + 1,6-di-O-phosphonato-beta-D-fructofuranose in the cytosol. CTP:D-fructose-6-phosphate 1-phosphotransferase (EC 2.7.1.11), encoded by NZ_CP016211_1_8790192_8789083.
- UTP + 6-O-phosphonato-beta-D-fructofuranose -> H+ + UDP + 1,6-di-O-phosphonato-beta-D-fructofuranose in the cytosol. UTP:D-fructose-6-phosphate 1-phosphotransferase (EC 2.7.1.11), encoded by NZ_CP016211_1_8790192_8789083.
- ITP + 6-O-phosphonato-beta-D-fructofuranose -> H+ + IDP + 1,6-di-O-phosphonato-beta-D-fructofuranose in the cytosol. ITP:D-fructose-6-phosphate 1-phosphotransferase (EC 2.7.1.11), encoded by NZ_CP016211_1_8790192_8789083.
- ATP + 6-O-phosphonato-beta-D-fructofuranose -> H+ + ADP + 1,6-di-O-phosphonato-beta-D-fructofuranose in the cytosol. ATP:D-fructose-6-phosphate 1-phosphotransferase (EC 2.7.1.11), encoded by NZ_CP016211_1_8790192_8789083.

Genes: NZ_CP016211_1_8790192_8789083, NZ_CP016211_1_420588_422153, NZ_CP016211_1_9488050_9489042